A KEGG organism pathway
Organism: Methylocaldum marinum (Prokaryotes > Bacteria > other Gammaproteobacteria > Methylocaldum)
Derived from the reference map by orthology, which does not show that the pathway is active here.

## Reactions
* cis-beta-D-Glucosyl-2-hydroxycinnamate => cis-2-Hydroxycinnamate. cis-beta-D-Glucosyl-2-hydroxycinnamate + H2O <=> cis-2-Hydroxycinnamate + D-Glucose (R04998, EC 3.2.1.21). Catalysed by beta-glucosidase: sS8_1585.
* 3-Dehydroshikimate => 3,5-Dehydroshikimate. 3-Dehydroshikimate + NADP+ <=> 3,5-Dehydroshikimate + NADPH + H+ (R12885, EC 1.1.1.25). Catalysed by shikimate dehydrogenase: sS8_4618.

Name of this pathway: Biosynthesis of various plant secondary metabolites - Methylocaldum marinum
KEGG pathway mmai00999
Class: Metabolism > Biosynthesis of other secondary metabolites
